L-phenylalanine biosynthesis in Eubacterium uniforme

Class: Amino-acid biosynthesis. Proteins placed by automatic annotation (unreviewed entries).

Sub-pathway: phenylpyruvate from prephenate
Step 1 of 1: prephenate dehydratase (EC 4.2.1.51); chorismate mutase (EC 5.4.99.5). Genes: SAMN02745111_01255 (A0A1T4VMU5)
  prephenate + H(+) = 3-phenylpyruvate + CO2 + H2O [RHEA:21648]
  chorismate = prephenate [RHEA:13897]
